Energy Metabolism in Streptomyces turgidiscabies Car8
Subsystem of EMBL GEMs Streptomyces turgidiscabies Car8, a genome-scale metabolic model of Streptomyces turgidiscabies Car8. It holds 5 reactions and 4 genes.
The model file names no subsystems; reactions are grouped by the subsystem or pathway that their identifiers have in BiGG, VMH, KEGG or MetaCyc, so a group may be only a fragment of its pathway.

1. Menaquinone:FAD oxidoreductase
   FADH2 + Menaquinone 8 -> FAD + Menaquinol 8  (cytosol)
   Genes: PV735_RS36140 and PV735_RS26890 and PV735_RS07165

2. Flavodoxin : nadp reductase
   2 Flavodoxin reduced + H+ + NADH + 2 NADP+ <-> 2 Flavodoxin semi oxidized + NAD+ + 2 NADPH  (cytosol)

3. NADH dehydrogenase
   3 H+ [cytosol] + NADH [cytosol] + Ubiquinone [cytosol] -> NAD+ [cytosol] + 2 H+ [extracellular space] + Ubiquinol [cytosol]
   Genes: PV735_RS30680

4. Ferredoxin NADPH linked hydrogenase
   2 H2 + NADP+ + Ferredoxin (oxidized form 4:2) <-> 3 H+ + NADPH + Ferredoxin (reduced form 4:2)  (cytosol)

5. NAD:FAD oxidoreductase
   FADH2 + 2 NAD+ + Ferredoxin (reduced form 4:2) <-> FAD + 2 NADH + Ferredoxin (oxidized form 4:2)  (cytosol)
   Genes: PV735_RS36140 and PV735_RS26890